Protein lipoylation via exogenous pathway in Desulfosporosinus meridiei DSM 13257

Class: Protein modification. Proteins placed by automatic annotation (unreviewed entries).

Sub-pathway: protein N(6)-(lipoyl)lysine from lipoate
Step 1 of 2: lipoate--protein ligase (EC 6.3.1.20). Genes: Desmer_1647 (J7IP49)
  L-lysyl-[lipoyl-carrier protein] + (R)-lipoate + ATP = N(6)-[(R)-lipoyl]-L-lysyl-[lipoyl-carrier protein] + AMP + diphosphate + H(+) [RHEA:49288]
